A KEGG organism pathway
Organism: Glutamicibacter nicotianae (Prokaryotes > Bacteria > Actinomycetota > Glutamicibacter)
The steps and any description are KEGG's general ones. This genome's genes are matched to them by orthology.

Genes
QQS42_12950: amino acid ABC transporter substrate-binding protein [K02424]
QQS42_10505: RNA polymerase sigma factor [K03086]

This pathway is Flagellar assembly - Glutamicibacter nicotianae.
KEGG pathway gnc02040
Class: Cellular Processes > Cell motility
